A KEGG organism pathway
Organism: Burkholderia mallei NCTC 10247 (Prokaryotes > Bacteria > Betaproteobacteria > Burkholderia)
The steps and any description are KEGG's general ones. This genome's genes are matched to them by orthology.

[Reactions]
- trans,trans-Farnesyl diphosphate => Presqualene diphosphate. 2 trans,trans-Farnesyl diphosphate <=> Diphosphate + Presqualene diphosphate (R00702, EC 2.5.1.21). Catalysed by farnesyl-diphosphate farnesyltransferase: BM44_3901.
- Presqualene diphosphate => Squalene. Presqualene diphosphate + NADPH + H+ <=> Diphosphate + Squalene + NADP+ (R02872, EC 2.5.1.21). Catalysed by farnesyl-diphosphate farnesyltransferase: BM44_3901.

Name of this pathway: Steroid biosynthesis - Burkholderia mallei NCTC 10247
KEGG pathway bmaz00100
Class: Metabolism > Lipid metabolism
